Sucrose metabolism in Papaver somniferum

Class: Glycan biosynthesis. Proteins placed by automatic annotation (unreviewed entries).

Other members. Genes: C5167_017598 (A0A4Y7IN56), C5167_048979 (A0A4Y7KN22)
